MapMan bin: Protein biosynthesis > ribosome biogenesis > large ribosomal subunit (LSU) > LSU proteome > component RPL26
Species: Fragaria vesca
Database: MapMan bin assignment (PLAZA 5.0)
Identifier: 17.1.2.1.26
Parent bin: Protein biosynthesis > ribosome biogenesis > large ribosomal subunit (LSU) > LSU proteome

Genes assigned to this bin (4):
- FvH4_1g17640
- FvH4_6g36980
- FvH4_6g18101
- FvH4_5g24274
